# Lysine degradation - Geosporobacter ferrireducens
KEGG pathway gfe00310
Organism: Geosporobacter ferrireducens (Prokaryotes > Bacteria > Clostridia > Geosporobacter)
Derived from the reference map by orthology, which does not show that the pathway is active here.
Class: Metabolism > Amino acid metabolism

Reactions:
- 5-Oxopentanoate <=> Glutarate. 5-Oxopentanoate + NAD+ + H2O <=> Glutarate + NADH + H+ (R02401, EC 1.2.1.20). Catalysed by succinate-semialdehyde dehydrogenase / glutarate-semialdehyde dehydrogenase: gabD (Gferi_15490).
- Acetoacetyl-CoA => Acetyl-CoA. 2 Acetyl-CoA <=> CoA + Acetoacetyl-CoA (R00238, EC 2.3.1.9). Catalysed by acetyl-CoA C-acetyltransferase: Gferi_08250, Gferi_10190, Gferi_11155, Gferi_11720.
- L-Lysine <=> D-Lysine (R00460, EC 5.1.1.10). Catalysed by amino-acid racemase: Gferi_17000.
- Enzyme N6-(dihydrolipoyl)lysine => Enzyme N6-(lipoyl)lysine. Enzyme N6-(dihydrolipoyl)lysine + NAD+ <=> Enzyme N6-(lipoyl)lysine + NADH + H+ (R07618, EC 1.8.1.4). Catalysed by dihydrolipoyl dehydrogenase: Gferi_06340, Gferi_09290, Gferi_16645, Gferi_17225, Gferi_24900.
- Cadaverine => 5-Aminopentanal. Cadaverine + 2-Oxoglutarate <=> 5-Aminopentanal + L-Glutamate (R12214, EC 2.6.1.82). Catalysed by putrescine aminotransferase: Gferi_18425.
- L-Lysine <=> (3S)-3,6-Diaminohexanoate (R00461, EC 5.4.3.2). Catalysed by lysine 2,3-aminomutase: Gferi_05330, Gferi_11530.
- (3S)-3,6-Diaminohexanoate <=> (3S,5S)-3,5-Diaminohexanoate (R03275, EC 5.4.3.3). Catalysed by beta-lysine 5,6-aminomutase alpha subunit: Gferi_11515; beta-lysine 5,6-aminomutase beta subunit: Gferi_11510.
- (3S,5S)-3,5-Diaminohexanoate <=> (S)-5-Amino-3-oxohexanoic acid. (3S,5S)-3,5-Diaminohexanoate + H2O + NAD+ <=> (S)-5-Amino-3-oxohexanoic acid + Ammonia + NADH + H+ (R03349, EC 1.4.1.11). Catalysed by L-erythro-3,5-diaminohexanoate dehydrogenase: Gferi_11535.
- (S)-5-Amino-3-oxohexanoic acid => Acetoacetate + L-3-Aminobutyryl-CoA. (S)-5-Amino-3-oxohexanoic acid + Acetyl-CoA <=> L-3-Aminobutyryl-CoA + Acetoacetate (R10564, EC 2.3.1.247). Catalysed by 3-keto-5-aminohexanoate cleavage enzyme: Gferi_09730, Gferi_10185, Gferi_11065, Gferi_11195.
- L-3-Aminobutyryl-CoA => Crotonoyl-CoA. L-3-Aminobutyryl-CoA <=> Crotonoyl-CoA + Ammonia (R03030, EC 4.3.1.14). Catalysed by 3-aminobutyryl-CoA ammonia-lyase: Gferi_11200.
- Acetoacetate + Butanoyl-CoA => Acetoacetyl-CoA. Butanoyl-CoA + Acetoacetate <=> Butanoic acid + Acetoacetyl-CoA (R01365, EC 2.8.3.9). Catalysed by acetate CoA/acetoacetate CoA-transferase alpha subunit: Gferi_11150; acetate CoA/acetoacetate CoA-transferase beta subunit: Gferi_11145.
- D-Lysine <=> (2R,5S)-2,5-Diaminohexanoate (R02852, EC 5.4.3.3). Catalysed by beta-lysine 5,6-aminomutase alpha subunit: Gferi_11515; beta-lysine 5,6-aminomutase beta subunit: Gferi_11510.
- (2R,5S)-2,5-Diaminohexanoate <=> 2-Amino-5-oxohexanoate. (2R,5S)-2,5-Diaminohexanoate + H2O + NAD+ <=> 2-Amino-5-oxohexanoate + Ammonia + NADH + H+ (R04687, EC 1.4.1.12). Catalysed by 2,4-diaminopentanoate dehydrogenase: Gferi_26730.
- (2R,5S)-2,5-Diaminohexanoate <=> 2-Amino-5-oxohexanoate. (2R,5S)-2,5-Diaminohexanoate + H2O + NADP+ <=> 2-Amino-5-oxohexanoate + Ammonia + NADPH + H+ (R04688, EC 1.4.1.12). Catalysed by 2,4-diaminopentanoate dehydrogenase: Gferi_26730.
- 4-Trimethylammoniobutanal => 4-Trimethylammoniobutanoate. 4-Trimethylammoniobutanal + NAD+ + H2O <=> 4-Trimethylammoniobutanoate + NADH + H+ (R03283, EC 1.2.1.3). Catalysed by aldehyde dehydrogenase (NAD+): Gferi_21445.
